Streptomycin biosynthesis in Tribolium castaneum
Subsystem of Path2Models BMID000000141103, a genome-scale metabolic model of Tribolium castaneum. It holds 3 reactions and 5 genes.
The model assigns no subsystems; reactions are grouped by the KEGG pathway of their KEGG reaction, so a group may be only a fragment of its pathway. Arrows are two-way because the pipeline did not curate directions.

reaction | equation | compartment | EC | gene rule | PMID
MNXR60386_i: 1D-myo-inositol-3-phosphate lyase (isomerizing) | beta-D-glucose 6-phosphate(2-) ⇌ 1D-myo-inositol 3-phosphate(2-) | intracellular | 5.5.1.4 | Inos | -
MNXR3546_i: 1D-myo-Inositol 3-phosphate phosphohydrolase | H2O + 1D-myo-inositol 3-phosphate(2-) ⇌ myo-inositol + phosphate | intracellular | 3.1.3.25 | LOC100141828 or LOC657527 or LOC663675 | -
MNXR3109_i: myo-Inositol:NAD+ 2-oxidoreductase | H(+) + NADH(2-) + 2,4,6/3,5-pentahydroxycyclohexanone ⇌ myo-inositol + NAD(+) | intracellular | 1.1.1.18 | LOC658577 | -